A KEGG organism pathway
Organism: Natronomonas pharaonis (Prokaryotes > Archaea > Methanobacteriota > Natronomonas)
Derived from the reference map by orthology, which does not show that the pathway is active here.

Genes:
- ligA (NP_0882A): DNA ligase (NAD+) [K01972; EC 6.5.1.2]
- dnaG (NP_4538A): DNA primase [K02316; EC 2.7.7.101]
- polB (NP_1508A): DNA polymerase, archaea type [K02319; EC 2.7.7.7]
- polD2 (NP_0476A): DNA polymerase II large subunit [K02322; EC 2.7.7.7]
- polD1 (NP_0482A): DNA polymerase II small subunit [K02323; EC 2.7.7.7]
- priS (NP_3990A): DNA primase small subunit [K02683; EC 2.7.7.102]
- rnhA2 (NP_5188A): ribonuclease HI [K03469; EC 3.1.26.4]
- rnhB (NP_2392A): ribonuclease HII [K03470; EC 3.1.26.4]
- fen1 (NP_3784A): flap endonuclease-1 [K04799; EC 3.1.-.-]
- rfcB (NP_1782A): replication factor C large subunit [K04800]
- rfcA (NP_0900A): replication factor C small subunit [K04801]
- rfcC (NP_1068A): replication factor C small subunit [K04801]
- pcn (NP_0554A): proliferating cell nuclear antigen [K04802]
- rpa2 (NP_0314A): replication factor A1 [K07466]
- mcm1 (NP_3888A): replicative DNA helicase Mcm [K10726; EC 5.6.2.3]
- mcm2 (NP_5106A): replicative DNA helicase Mcm [K10726; EC 5.6.2.3]
- dna2 (NP_2944A): DNA replication ATP-dependent helicase/nuclease Dna2 [K10742; EC 5.6.2.3, 3.1.-.-]
- ligB (NP_3474A): DNA ligase 1 [K10747; EC 6.5.1.1, 6.5.1.6, 6.5.1.7]
- priL (NP_0686A): DNA primase large subunit [K18882]

The pathway described above: DNA replication - Natronomonas pharaonis
KEGG pathway nph03030
Class: Genetic Information Processing > Replication and repair
